Path2Models BMID000000142014: Taurine and hypotaurine metabolism
Organism: Caldicellulosiruptor obsidiansis (strain ATCC BAA-2073 / strain OB47)
3 reactions and 6 genes.
The model assigns no subsystems; reactions are grouped by the KEGG pathway of their KEGG reaction, so a group may be only a fragment of its pathway. Arrows are two-way because the pipeline did not curate directions.

1. acetyl-CoA:phosphate acetyltransferase (MNXR4502_i), EC 2.3.1.8
   CoA + acetyl phosphate(2-) <=> acetyl-CoA(4-) + phosphate  (intracellular)
   Genes: COB47_1060 or MetaCyc_GH1S_1096_MONOMER

2. ATP:acetate phosphotransferase (MNXR390_i), EC 2.7.2.1, 2.7.2.15
   acetyl phosphate(2-) + ADP <=> acetate + ATP  (intracellular)
   Genes: COB47_1061 or MetaCyc_GH1S_1097_MONOMER

3. L-glutamate:NAD+ oxidoreductase (deaminating) (MNXR32818_i), EC 1.4.1.2, 1.4.1.3, 1.4.1.4
   H2O + NAD(+) + L-glutamate <=> H(+) + NADH(2-) + NH4(+) + 2-oxoglutarate  (intracellular)
   Genes: COB47_0600 or COB47_1405